# Protein biosynthesis > ribosome biogenesis > rRNA biosynthesis > post-transcriptional rRNA modification > pseudouridylation > H/ACA small nucleolar ribonucleoprotein (snoRNP) rRNA pseudouridylation complex > pseudouridine synthase component Nap57/CBF5

Organism: Quercus lobata
Source: MapMan bin assignment (PLAZA 5.0)

Genes assigned to this bin (2):
- LOC115953134 (H/ACA ribonucleoprotein complex subunit 4-like)
- LOC115992169 (H/ACA ribonucleoprotein complex subunit 4-like)

Identifier: 17.1.1.2.2.1.1
Parent bin: Protein biosynthesis > ribosome biogenesis > rRNA biosynthesis > post-transcriptional rRNA modification > pseudouridylation > H/ACA small nucleolar ribonucleoprotein (snoRNP) rRNA pseudouridylation complex
